5-phospho-alpha-D-ribose 1-diphosphate biosynthesis in Trichomalopsis sarcophagae

Class: Metabolic intermediate biosynthesis. Proteins placed by automatic annotation (unreviewed entries).

Sub-pathway: 5-phospho-alpha-D-ribose 1-diphosphate from D-ribose 5-phosphate (route I)
Step 1 of 1: ribose-phosphate diphosphokinase (EC 2.7.6.1). Genes: TSAR_014369 (A0A232EEZ6), TSAR_005477 (A0A232FDC9)
  D-ribose 5-phosphate + ATP = 5-phospho-alpha-D-ribose 1-diphosphate + AMP + H(+) [RHEA:15609]
